MapMan bin: Chromatin organisation > chromatin structure > DNA bridging
Species: Chenopodium quinoa
Database: MapMan bin assignment (MapMan store resource 546)
Identifier: 12.1.2
Parent bin: Chromatin organisation > chromatin structure
Child terms with annotated genes: Chromatin organisation > chromatin structure > DNA bridging > linker histone (H1) (7)

Chromatin organisation > chromatin structure > DNA bridging > linker histone (H1) (7):
aur62043714-ra, aur62021770-ra, aur62008327-ra, aur62032238-ra, aur62043610-ra, aur62011923-ra, aur62043236-ra
